Gut microbiome atlas model msp_1055: Phenylalanine, tyrosine and tryptophan biosynthesis
Organism: unclassified Roseburia (metagenomic species pangenome msp_1055)
17 reactions.
The model file names no subsystems; reactions are grouped by the subsystem or pathway that their identifiers have in BiGG, VMH, KEGG or MetaCyc, so a group may be only a fragment of its pathway.

1. L-Serine hydro-lyase (adding indoleglycerol-phosphate) (rxn00474), EC 4.2.1.20
   L-Serine + indol => H2O + L-Tryptophan  (cytosol)

2. L-Arogenate hydro-lyase (decarboxylating) (rxn00490), EC 4.2.1.51, 4.2.1.91
   H+ + Pretyrosine => H2O + CO2 + L-Phenylalanine  (cytosol)

3. Phosphoenolpyruvate:D-erythrose-4-phosphate (rxn01332), EC 2.5.1.54, 4.1.2.15
   H2O + Phosphoenolpyruvate + D-Erythrose4-phosphate => Phosphate + H+ + DAHP  (cytosol)

4. 2-Dehydro-3-deoxy-D-arabino-heptonate 7-phosphate phosphate-lyase (rxn02212), EC 4.2.3.4, 4.6.1.3
   DAHP => Phosphate + H+ + 5-Dehydroquinate  (cytosol)

5. 3-Dehydroquinate hydro-lyase (rxn02213), EC 4.2.1.10
   5-Dehydroquinate => H2O + 3-Dehydroshikimate  (cytosol)

6. Shikimate:NADP+ 5-oxidoreductase (rxn01740), EC 1.1.1.25, 1.1.1.282
   NADP + Shikimate <=> NADPH + H+ + 3-Dehydroshikimate  (cytosol)

7. (1S,2R)-1-C-(indol-3-yl)glycerol 3-phosphate (rxn01682), EC 4.1.2.8, 4.2.1.20
   Glyceraldehyde3-phosphate + indol => Indoleglycerol phosphate  (cytosol)

8. ATP:shikimate 3-phosphotransferase (rxn01739), EC 2.7.1.71
   ATP + Shikimate => ADP + 3-phosphoshikimate  (cytosol)

9. Phosphoenolpyruvate:3-phosphoshikimate (rxn02476), EC 2.5.1.19
   Phosphoenolpyruvate + 3-phosphoshikimate <=> Phosphate + H+ + 5-O--1-Carboxyvinyl-3-phosphoshikimate  (cytosol)

10. 5-O-(1-Carboxyvinyl)-3-phosphoshikimate phosphate-lyase (rxn01255), EC 4.2.3.5
   5-O--1-Carboxyvinyl-3-phosphoshikimate => Phosphate + H+ + Chorismate  (cytosol)

11. Chorismate pyruvate-lyase (amino-accepting) (rxn00726), EC 4.1.3.27
   NH3 + Chorismate => H2O + Pyruvate + H+ + Anthranilate  (cytosol)

12. N-(5-Phospho-D-ribosyl)anthranilate:pyrophosphate (rxn00791), EC 2.4.2.18
   Anthranilate + PRPP => PPi + N-5-phosphoribosyl-anthranilate  (cytosol)

13. N-(5-Phospho-beta-D-ribosyl)anthranilate ketol-isomerase (rxn02508), EC 5.3.1.24
   N-5-phosphoribosyl-anthranilate <=> 1-(2-carboxyphenylamino)-1-deoxyribulose 5-phosphate  (cytosol)

14. 1-(2-Carboxyphenylamino)-1-deoxy-D-ribulose-5-phosphate (rxn02507), EC 4.1.1.48
   H+ + 1-(2-carboxyphenylamino)-1-deoxyribulose 5-phosphate => H2O + CO2 + Indoleglycerol phosphate  (cytosol)

15. Chorismate pyruvate-lyase (amino-accepting) (rxn00727), EC 4.1.3.27
   L-Glutamine + Chorismate => Pyruvate + L-Glutamate + H+ + Anthranilate  (cytosol)

16. Chorismate pyruvatemutase (rxn01256), EC 5.4.99.5
   Chorismate => Prephenate  (cytosol)

17. Prephenate hydro-lyase (decarboxylating) (rxn01000), EC 4.2.1.51, 4.2.1.91
   H+ + Prephenate => H2O + CO2 + Phenylpyruvate  (cytosol)